A KEGG organism pathway
Organism: Cystobacter fuscus (Prokaryotes > Bacteria > Myxococcota > Cystobacter)
Projected from a reference pathway through KEGG orthologs, so not all of it need apply to this organism.

Reaction sequence 1 (genes listed for only part of it)
Step 1: Chorismate <=> Isochorismate (R01717, EC 5.4.4.2). Catalysed by isochorismate synthase: CYFUS_007373; menaquinone-specific isochorismate synthase: CYFUS_004546.
Step 2: Isochorismate => 2-Succinyl-5-enolpyruvyl-6-hydroxy-3-cyclohexene-1-carboxylate. Isochorismate + 2-Oxoglutarate <=> 2-Succinyl-5-enolpyruvyl-6-hydroxy-3-cyclohexene-1-carboxylate + CO2 (R08165, EC 2.2.1.9). Catalysed by 2-succinyl-5-enolpyruvyl-6-hydroxy-3-cyclohexene-1-carboxylate synthase: CYFUS_004547.
Step 3: 2-Succinyl-5-enolpyruvyl-6-hydroxy-3-cyclohexene-1-carboxylate => (1R,6R)-6-Hydroxy-2-succinylcyclohexa-2,4-diene-1-carboxylate. 2-Succinyl-5-enolpyruvyl-6-hydroxy-3-cyclohexene-1-carboxylate <=> (1R,6R)-6-Hydroxy-2-succinylcyclohexa-2,4-diene-1-carboxylate + Pyruvate (R08166, EC 4.2.99.20). Catalysed by 2-succinyl-6-hydroxy-2,4-cyclohexadiene-1-carboxylate synthase: CYFUS_004548.
Step 4: (1R,6R)-6-Hydroxy-2-succinylcyclohexa-2,4-diene-1-carboxylate => 2-Succinylbenzoate. 2-Succinylbenzoate + H2O <=> (1R,6R)-6-Hydroxy-2-succinylcyclohexa-2,4-diene-1-carboxylate (R04031, EC 4.2.1.113). Catalysed by o-succinylbenzoate synthase: CYFUS_004550.
Step 5: 2-Succinylbenzoate => 2-Succinylbenzoyl-CoA. ATP + 2-Succinylbenzoate + CoA <=> AMP + Diphosphate + 2-Succinylbenzoyl-CoA (R04030, EC 6.2.1.26). Catalysed by o-succinylbenzoate---CoA ligase: CYFUS_004551.
Step 6: 2-Succinylbenzoyl-CoA <=> 1,4-Dihydroxy-2-naphthoyl-CoA. 2-Succinylbenzoyl-CoA <=> 1,4-Dihydroxy-2-naphthoyl-CoA + H2O (R07263, EC 4.1.3.36). Catalysed by naphthoate synthase: CYFUS_004285.
Step 7: 1,4-Dihydroxy-2-naphthoyl-CoA => 1,4-Dihydroxy-2-naphthoate. Reaction R07262. No gene is listed for this step.
Step 8: 1,4-Dihydroxy-2-naphthoate + all-trans-Polyprenyl diphosphate => Demethylmenaquinol. all-trans-Polyprenyl diphosphate + 1,4-Dihydroxy-2-naphthoate <=> Demethylmenaquinol + Diphosphate + CO2 (R10757, EC 2.5.1.74). Catalysed by 1,4-dihydroxy-2-naphthoate polyprenyltransferase: CYFUS_004549.
Step 9: Demethylmenaquinol => Menaquinol. Demethylmenaquinol + S-Adenosyl-L-methionine <=> Menaquinol + S-Adenosyl-L-homocysteine (R09736, EC 2.1.1.163). Catalysed by demethylmenaquinone methyltransferase / 2-methoxy-6-polyprenyl-1,4-benzoquinol methylase: CYFUS_004545.

Further reactions
- 2-Methoxy-6-all-trans-polyprenyl-1,4-benzoquinol => 5-Methoxy-2-methyl-3-(all-trans-polyprenyl)benzene-1,4-diol. S-Adenosyl-L-methionine + 2-Methoxy-6-all-trans-polyprenyl-1,4-benzoquinol <=> S-Adenosyl-L-homocysteine + 5-Methoxy-2-methyl-3-(all-trans-polyprenyl)benzene-1,4-diol (R09737, EC 2.1.1.201). Catalysed by demethylmenaquinone methyltransferase / 2-methoxy-6-polyprenyl-1,4-benzoquinol methylase: CYFUS_004545.
- Phylloquinone => Phylloquinol. Phylloquinone + NADH + H+ <=> Phylloquinol + NAD+ (R03816, EC 1.6.5.2). Catalysed by NAD(P)H dehydrogenase (quinone): CYFUS_008586; NAD(P)H dehydrogenase (quinone): CYFUS_008694, CYFUS_009741.
- Menaquinone => Menaquinol. Menaquinone + H+ + NADH <=> Menaquinol + NAD+ (R02964, EC 1.6.5.2). Catalysed by NAD(P)H dehydrogenase (quinone): CYFUS_008586; NAD(P)H dehydrogenase (quinone): CYFUS_008694, CYFUS_009741.
- 3-(4-Hydroxyphenyl)pyruvate => Homogentisate. 3-(4-Hydroxyphenyl)pyruvate + Oxygen <=> Homogentisate + CO2 (R02521, EC 1.13.11.27). Catalysed by 4-hydroxyphenylpyruvate dioxygenase: CYFUS_008752.
- 2-Polyprenyl-6-methoxy-1,4-benzoquinone + S-Adenosyl-L-methionine <=> 2-Polyprenyl-3-methyl-6-methoxy-1,4-benzoquinone + S-Adenosyl-L-homocysteine (R08774). Catalysed by demethylmenaquinone methyltransferase / 2-methoxy-6-polyprenyl-1,4-benzoquinol methylase: CYFUS_004545.

The pathway described above: Ubiquinone and other terpenoid-quinone biosynthesis - Cystobacter fuscus
KEGG pathway cfus00130
Class: Metabolism > Metabolism of cofactors and vitamins

Ubiquinone (UQ), also called coenzyme Q, and plastoquinone (PQ) are electron carriers in oxidative phosphorylation and photosynthesis, respectively. The quinoid nucleus of ubiquinone is derived from the shikimate pathway; 4-hydroxybenzoate is directly formed from chorismate in bacteria, while it can be formed from either chorismate or tyrosine in yeast. The following biosynthesis of terpenoid moiety involves reactions of prenylation, decarboxylation, and three hydroxylations alternating with three methylations. The order of these reactions are somewhat different between bacteria and yeast. Phylloquinone (vitamin K1), menaquinone (vitamin K2), and tocopherol (vitamin E) are fat-soluble vitamins. Phylloquinone is a compound present in all photosynthetic plants serving as a cofactor for photosystem I-mediated electron transport. Menaquinone is an obligatory component of the electron-transfer pathway in bacteria.
